Organism: Zea mays CML277
Source: MaizeGDB_E2P2_CML277 E2P2 pathway table (computationally predicted pathway/genome database)

Reactions in order:
1. 5-phospho-α-D-ribose 1-diphosphate + uracil => diphosphate + UMP (EC 2.4.2.9)
   enzyme: uracil phosphoribosyltransferase, encoded by Zm00024ab037110, Zm00024ab103980, Zm00024ab213500, Zm00024ab232700, Zm00024ab245390, Zm00024ab294990, Zm00024ab335700, Zm00024ab421500

Genes (8): Zm00024ab037110, Zm00024ab103980, Zm00024ab213500, Zm00024ab232700, Zm00024ab245390, Zm00024ab294990, Zm00024ab335700, Zm00024ab421500

The pathway described above is: pyrimidine nucleobases salvage I

Identifier: PWY-7183
Synonyms: uracil salvage
Pathway class: Pyrimidine Nucleotide Salvage
Linked pathways: UMP -> UTP and CTP de novo biosynthesis
Evidence in the reference record: experimental

Summary (from the reference record of this pathway):
General Background The essential ribonucleoside triphosphates (UTP and CTP) can be synthesized either de novo (see superpathway of pyrimidine ribonucleotides de novo biosynthesis) or by utilizing free pyrimidine bases (uracil and cytosine) or their nucleosides (uridine and cytidine) by importing them from the environment. Both free bases and nucleosides can be imported into the cell by specialized transporters [PMID 8982282, 22616996, 22857534]. On the other hand, nucleotides (which are phosphorylated) can not be imported due to their negative charge, and thus can not be salvaged from the environment. Salvage is very important for many types of organisms and cells. Studies with the plant Arabidopsis thaliana showed that uracil salvage is necessary for early development [PMID 19563437] and that uridine salvage plays a crucial role in photoassimilate allocation and partioning [PMID 21828290]. The inability to salvage uracil caused a light-dependent dramatic pale-green to albino phenotype, dwarfism and the inability to produce viable progeny in loss-of-function mutants [PMID 19563437]. In mammals it is generally accepted that only the liver and kidney maintain de novo pyrimidine and purine synthesis, and supply other tissues and organs, including the brain, with pyrimidine nucleosides (mainly uridine) and purine nucleosides and bases for nucleotide synthesis [PMID 11782482, 15772079, 16769123]. Any of the pyrimidine bases and pyrimidine nucleosides can in theory serve as a total source of pyrimidine for ribonucleoside triphosphates biosynthesis (and subsequently for deoxyribonucleoside triphosphates synthesis). It is well documented that yeast prefer to salvage nucleobases, while animals prefer the salvage of nucleosides. About This Pathway The key enzyme in the salvage of the pyrimidine nucleobase uracil is uracil phosphoribosyltransferase (UPRT) (EC 2.4.2.9), which transfers a phosphoribosyl group from 5-phospho-α-D-ribose 1-diphosphate (PRPP) to uracil, generating UMP in a single step. The enzyme is found in archaea, bacteria, lower eukaryotes and plants [PMID 16660311, 216696, 2189783, 8856065, 11773618, 14658380]. This pathway was shown to be the major route for uracil salvage in potato tubers [PMID 12244448]. Mammals lack the enzyme, and thereby are unable to perform the one-step salvage of uracil [PMID 15685165] and are limited to recycling pyrimidine nucleosides via uridine kinases (see pyrimidine ribonucleosides salvage I). Some archaea, bacteria and lower eukaryotes that possess the enzyme cytosine deaminase (EC 3.5.4.1) are also able to salvage exogenously supplied cytosine by converting it to uracil (see pyrimidine nucleobases salvage II).
